Cobalamine/B12 biosynthesis in Candidatus Nitrosymbiomonas proteolyticus

Genome GCA_017347465.1 (Other_Bacteria); 1 of 24 orthologous groups present.

- PduO, Cob(II)alamin adenosyltransferase (COG2096; EC 2.5.1.17): NPRO_18940 (BBO24299.1, 182 aa)
Not found in this genome: CysG (COG0007), CobF (COG2243), CobJ (COG1010), CobM (COG2875), CobK (COG2099), CobL (COG2241), CobL (COG2242), CobH (COG2082), CobB (COG1797), CobN (COG1429), CobT2 (COG4547), BtuR (COG2109), CobQ (COG1492), CbiB (COG1270), CobY (COG2266), CobU (COG2087), CobS (COG0368), CbiK (COG4822), SirB (COG2138), CbiG (COG2073), CbiD (COG1903), CobT (COG2038), CbiZ (COG1865)
